# Protein export - Cupriavidus nantongensis
KEGG pathway cnan03060
Organism: Cupriavidus nantongensis (Prokaryotes > Bacteria > Betaproteobacteria > Cupriavidus)
Genes are placed on KEGG's reference pathway by orthology. The organism may not use every step.
Class: Genetic Information Processing > Folding, sorting and degradation

Genes:
- secY (A2G96_21160): preprotein translocase subunit SecY [K03076]
- A2G96_21355: preprotein translocase subunit SecE [K03073]
- A2G96_06250: preprotein translocase subunit SecG [K03075]
- A2G96_19435: preprotein translocase subunit SecD [K03072]
- A2G96_19440: preprotein translocase subunit SecF [K03074]
- A2G96_19430: preprotein translocase subunit YajC [K03210]
- A2G96_01240: membrane protein insertase YidC [K03217]
- secA (A2G96_20135): preprotein translocase subunit SecA [K03070; EC 7.4.2.8]
- A2G96_02810: protein-export chaperone SecB [K03071]
- A2G96_19990: signal recognition particle protein [K03106; EC 3.6.5.4]
- A2G96_02945: signal recognition particle-docking protein FtsY [K03110]
- A2G96_20865: preprotein translocase subunit TatA [K03116]
- tatB (A2G96_20860): preprotein translocase [K03117]
- A2G96_20855: twin-arginine protein translocation system subunit TatC [K03118]
- A2G96_16015: S26 family signal peptidase [K03100; EC 3.4.21.89]
- A2G96_19090: signal peptidase II [K03101; EC 3.4.23.36]
- A2G96_11710: signal peptidase II [K03101; EC 3.4.23.36]
